A KEGG organism pathway
Organism: Psychroflexus torquis (Prokaryotes > Bacteria > Bacteroidota > Psychroflexus)
Projected from a reference pathway through KEGG orthologs, so not all of it need apply to this organism.

[Reactions]
* Succinate + Quinone => Fumarate + Hydroquinone. Quinone + Succinate <=> Hydroquinone + Fumarate (R02164, EC 1.3.5.1). Catalysed by succinate dehydrogenase flavoprotein subunit: P700755_002052; succinate dehydrogenase iron-sulfur subunit: P700755_002053; succinate dehydrogenase cytochrome b subunit: P700755_002051.
* Ubiquinone + NADH + H+ => Ubiquinol + NAD+. Ubiquinone + NADH + H+ + 4 H+ <=> Ubiquinol + NAD+ + 4 H+ (R11945, EC 7.1.1.2). Catalysed by NADH-quinone oxidoreductase subunit L: P700755_000909.

[Other genes on the map]
* P700755_000116: NADH dehydrogenase [K03885; EC 1.6.5.9]
* P700755_002183: protoheme IX farnesyltransferase CyoE [K02257; EC 2.5.1.141]
* P700755_002186: cytochrome c oxidase subunit IV, COX4_pro superfamily [K02277; EC 7.1.1.9]
* P700755_002185: cytochrome c oxidase subunit III [K02276; EC 7.1.1.9]
* P700755_002168: cytochrome c oxidase subunit I [K02274; EC 7.1.1.9]
* P700755_002167: cytochrome c oxidase subunit II [K02275; EC 7.1.1.9]
* P700755_000642: cytochrome oxidase biogenesis protein CtaA [K02259; EC 1.17.99.9]
* P700755_002748: cytochrome cbb3 oxidase fused subunits CcoN and CcoO [K15862; EC 7.1.1.9]
* P700755_002749: cytochrome cbb3 oxidase subunit CcoQ [K00407]
* P700755_002750: cytochrome cbb3 oxidase subunit CcoP [K00406]
* P700755_000688: cytochrome d ubiquinol oxidase subunit I CydA [K00425; EC 7.1.1.7]
* P700755_000687: cytochrome d ubiquinol oxidase subunit II CydB [K00426; EC 7.1.1.7]
* P700755_002001: ATP synthase alpha chain AtpA [K02111; EC 7.1.2.2, 7.2.2.1]
* P700755_001540: ATP synthase beta chain AtpD [K02112; EC 7.1.2.2, 7.2.2.1]
* P700755_002002: ATP synthase gamma chain AtpG [K02115]
* P700755_002000: ATP synthase delta chain AtpH [K02113]
* P700755_001539: ATP synthase epsilon chain AtpC [K02114]
* P700755_001997: ATP synthase A chain AtpB [K02108]
* P700755_001999: ATP synthase B chain AtpF [K02109]
* P700755_001998: ATP synthase C chain AtpE [K02110]
* P700755_003081: inorganic pyrophosphatase Ppa [K01507; EC 3.6.1.1]
* P700755_000354: polyphosphate kinase Ppk [K00937; EC 2.7.4.1]

The pathway described above: Oxidative phosphorylation - Psychroflexus torquis
KEGG pathway ptq00190
Class: Metabolism > Energy metabolism

[Modules complete in this genome]
* Cytochrome c oxidase, cbb3-type (M00156)
* Cytochrome c oxidase, prokaryotes (M00155)
* F-type ATPase, prokaryotes and chloroplasts (M00157)
